# Arginine biosynthesis - Bordetella avium
KEGG pathway bav00220
Organism: Bordetella avium (Prokaryotes > Bacteria > Betaproteobacteria > Bordetella)
Genes are placed on KEGG's reference pathway by orthology. The organism may not use every step.
Class: Metabolism > Amino acid metabolism

[Ornithine biosynthesis, glutamate => ornithine (module M00028, complete in this genome)]
1. L-Glutamate => N-Acetyl-L-glutamate. Acetyl-CoA + L-Glutamate <=> CoA + N-Acetyl-L-glutamate (R00259, EC 2.3.1.1). Catalysed by glutamate N-acetyltransferase / amino-acid N-acetyltransferase: argJ (BAV3036); amino-acid N-acetyltransferase: argA (BAV2242).
2. N-Acetyl-L-glutamate => N-Acetyl-L-glutamate 5-phosphate. ATP + N-Acetyl-L-glutamate <=> ADP + N-Acetyl-L-glutamate 5-phosphate (R02649, EC 2.7.2.8). Catalysed by acetylglutamate kinase: argB (BAV3167).
3. N-Acetyl-L-glutamate 5-phosphate => N-Acetyl-L-glutamate 5-semialdehyde. N-Acetyl-L-glutamate 5-semialdehyde + Orthophosphate + NADP+ <=> N-Acetyl-L-glutamate 5-phosphate + NADPH + H+ (R03443, EC 1.2.1.38). Catalysed by N-acetyl-gamma-glutamyl-phosphate reductase: argC (BAV2968), argC (BAV0764).
4. N-Acetyl-L-glutamate 5-semialdehyde => N-Acetylornithine. N-Acetylornithine + 2-Oxoglutarate <=> N-Acetyl-L-glutamate 5-semialdehyde + L-Glutamate (R02283, EC 2.6.1.11). Catalysed by acetylornithine/N-succinyldiaminopimelate aminotransferase: argM (BAV3374), argD (BAV2111).
5. N-Acetylornithine => L-Ornithine. N-Acetylornithine + H2O <=> Acetate + L-Ornithine (R00669, EC 3.5.1.16). Catalysed by acetylornithine deacetylase: BAV0460, argE (BAV1101). Alternatively: N-Acetylornithine + L-Glutamate <=> L-Ornithine + N-Acetyl-L-glutamate (R02282, EC 2.3.1.35). Catalysed by glutamate N-acetyltransferase / amino-acid N-acetyltransferase: argJ.

[Arginine biosynthesis, ornithine => arginine (module M00844, complete in this genome)]
1. Carbamoyl phosphate + L-Ornithine => L-Citrulline. Carbamoyl phosphate + L-Ornithine <=> Orthophosphate + L-Citrulline (R01398, EC 2.1.3.3). Catalysed by ornithine carbamoyltransferase: argF (BAV2112).
2. L-Citrulline + L-Aspartate => N-(L-Arginino)succinate. ATP + L-Citrulline + L-Aspartate <=> AMP + Diphosphate + N-(L-Arginino)succinate (R01954, EC 6.3.4.5). Catalysed by argininosuccinate synthase: argG (BAV2113).
3. N-(L-Arginino)succinate => L-Arginine + Fumarate. N-(L-Arginino)succinate <=> Fumarate + L-Arginine (R01086, EC 4.3.2.1). Catalysed by argininosuccinate lyase: argH (BAV1635).

[Ornithine-ammonia cycle (module M00978, partly present)]
1. Ammonia => L-Glutamine. ATP + L-Glutamate + Ammonia <=> ADP + Orthophosphate + L-Glutamine (R00253, EC 6.3.1.2). Catalysed by glutamine synthetase: glnA (BAV1931).
2. L-Glutamine => Carbamoyl phosphate. 2 ATP + L-Glutamine + HCO3- + H2O <=> 2 ADP + Orthophosphate + L-Glutamate + Carbamoyl phosphate (R00575, EC 6.3.5.5). Catalysed by carbamoyl-phosphate synthase large subunit: carB (BAV0918); carbamoyl-phosphate synthase small subunit: carA (BAV0919).
3. Carbamoyl phosphate => L-Citrulline. Reaction R01398 (argF), as in step 1 of module M00844.
4. L-Citrulline => N-(L-Arginino)succinate. Reaction R01954 (argG), as in step 2 of module M00844.
5. N-(L-Arginino)succinate => L-Arginine. Reaction R01086 (argH), as in step 3 of module M00844.
6. L-Arginine => CO2 + Ammonia. Reaction R13308. No gene is listed for this step.

[Further reactions]
* N-Acetyl-L-citrulline => L-Citrulline. N-Acetyl-L-citrulline + H2O <=> Acetate + L-Citrulline (R09107, EC 3.5.1.16). Catalysed by acetylornithine deacetylase: BAV0460, argE.
* L-Glutamate <=> Ammonia. L-Glutamate + NAD+ + H2O <=> 2-Oxoglutarate + Ammonia + NADH + H+ (R00243, EC 1.4.1.3). Catalysed by glutamate dehydrogenase (NAD(P)+): gdhA (BAV1836).
* L-Glutamate <=> Ammonia. L-Glutamate + NADP+ + H2O <=> 2-Oxoglutarate + Ammonia + NADPH + H+ (R00248, EC 1.4.1.3, 1.4.1.4). Catalysed by glutamate dehydrogenase (NAD(P)+): gdhA; glutamate dehydrogenase (NADP+): gdhA (BAV3182).
* L-Glutamine => Ammonia. L-Glutamine + H2O <=> L-Glutamate + Ammonia (R00256, EC 3.5.1.2, 6.3.5.5). Catalysed by glutaminase: glsA (BAV2794); carbamoyl-phosphate synthase large subunit: carB; carbamoyl-phosphate synthase small subunit: carA.
* Urea <=> Urea-1-carboxylate. ATP + Urea + HCO3- <=> ADP + Orthophosphate + Urea-1-carboxylate (R00774, EC 6.3.4.6). Catalysed by urea/guanidine carboxylase: BAV3298.
* Urea-1-carboxylate => CO2. Urea-1-carboxylate + H2O <=> 2 CO2 + 2 Ammonia (R00005, EC 3.5.1.54). Catalysed by allophanate hydrolase: BAV0804.

[Compounds on the reference map, across all species]
CO2; Ammonia; L-Glutamate; 2-Oxoglutarate; L-Aspartate; L-Arginine; L-Glutamine; L-Ornithine; Urea; Fumarate; Carbamoyl phosphate; L-Citrulline; N-Acetylornithine; N-Acetyl-L-glutamate; Urea-1-carboxylate; N-Acetyl-L-glutamate 5-semialdehyde; N-(L-Arginino)succinate; N-Acetyl-L-glutamate 5-phosphate; N-Acetyl-L-citrulline; LysW-L-glutamate; LysW-L-glutamyl 5-phosphate; LysW-L-glutamate 5-semialdehyde; LysW-L-ornithine

[Modules complete in this genome]
* Ornithine biosynthesis, glutamate => ornithine (M00028)
* Arginine biosynthesis, ornithine => arginine (M00844)

[Related pathways]
* Citrate cycle (TCA cycle); Pyrimidine metabolism; Alanine, aspartate and glutamate metabolism; Arginine and proline metabolism; D-Amino acid metabolism; Nitrogen metabolism
